Meiotic recombination

Organism: Sus scrofa
Source: Reactome R-SSC-912446

Inferred computationally, by protein orthology, from the curated human pathway; names of forms and residue numbers follow that pathway's proteins.

References, PMID: 29608566, 20051984, 20364103, 16543383

Part of: Meiosis

Steps:

Reaction 1: FIGNL1 binds DMC1, RAD51
Inputs: DMC1, RAD51 + FIRRM:FIGNL1
Outputs: FIRRM:FIGNL1:DMC1, RAD51
Location: nucleoplasm
Where:
  DMC1, RAD51 = any of DMC1, RAD51
  FIRRM:FIGNL1 = complex of FIGNL1, FIRRM
  FIRRM:FIGNL1:DMC1, RAD51 = complex of DMC1, RAD51, FIRRM:FIGNL1
References, PMID: 29608566

Members (4): DMC1, FIGNL1, FIRRM, RAD51